Base excision repair - Nicotiana tabacum (common tobacco)
KEGG pathway nta03410
Organism: Nicotiana tabacum (common tobacco) (Eukaryotes > Plants > Eudicots > Nightshade family)
The steps and any description are KEGG's general ones. This genome's genes are matched to them by orthology.
Class: Genetic Information Processing > Replication and repair

Base excision repair (BER) is the predominant DNA damage repair pathway for the processing of small base lesions, derived from oxidation and alkylation damages. BER is normally defined as DNA repair initiated by lesion-specific DNA glycosylases and completed by either of the two sub-pathways: short-patch BER where only one nucleotide is replaced and long-patch BER where 2-13 nucleotides are replaced. Each sub-pathway of BER relies on the formation of protein complexes that assemble at the site of the DNA lesion and facilitate repair in a coordinated fashion. This process of complex formation appears to provide an increase in specificity and efficiency to the BER pathway, thereby facilitating the maintenance of genome integrity by preventing the accumulation of highly toxic repair intermediates.

Genes:
- 107777923: DNA-(apurinic or apyrimidinic site) lyase, chloroplastic-like [K01142; EC 3.1.11.2]
- 107801612: DNA-(apurinic or apyrimidinic site) lyase, chloroplastic-like [K01142; EC 3.1.11.2]
- 107765923: probable GMP synthase [glutamine-hydrolyzing] [K01246; EC 3.2.2.20]
- 107772117: uncharacterized LOC107772117 [K01246; EC 3.2.2.20]
- 107772432: DNA-3-methyladenine glycosylase-like [K01246; EC 3.2.2.20]
- 107780907: uncharacterized LOC107780907 [K01246; EC 3.2.2.20]
- 107788881: probable GMP synthase [glutamine-hydrolyzing] [K01246; EC 3.2.2.20]
- 107792444: DNA-3-methyladenine glycosylase 1-like [K01246; EC 3.2.2.20]
- 107794810: DNA-3-methyladenine glycosylase 1-like [K01246; EC 3.2.2.20]
- 107797274: uncharacterized LOC107797274 [K01246; EC 3.2.2.20]
- 107798486: dual specificity protein kinase splA-like [K01246; EC 3.2.2.20]
- 107798986: uncharacterized LOC107798986 [K01246; EC 3.2.2.20]
- 107801000: uncharacterized LOC107801000 [K01246; EC 3.2.2.20]
- 107801558: probable GMP synthase [glutamine-hydrolyzing] [K01246; EC 3.2.2.20]
- 107806852: DNA-3-methyladenine glycosylase-like [K01246; EC 3.2.2.20]
- 107820753: uncharacterized LOC107820753 [K01246; EC 3.2.2.20]
- 107824682: probable GMP synthase [glutamine-hydrolyzing] [K01246; EC 3.2.2.20]
- 107828930: uncharacterized LOC107828930 [K01246; EC 3.2.2.20]
- 107788381: probable DNA-3-methyladenine glycosylase 2 [K01247; EC 3.2.2.21]
- 107789650: DNA-3-methyladenine glycosylase 1-like [K01247; EC 3.2.2.21]
- 107796988: uncharacterized LOC107796988 [K01247; EC 3.2.2.21]
- 107803104: probable DNA-3-methyladenine glycosylase 2 [K01247; EC 3.2.2.21]
- 107805378: DNA-3-methyladenine glycosylase 1-like [K01247; EC 3.2.2.21]
- 107808572: alkylbase DNA glycosidase-like protein mag2 isoform X1 [K01247; EC 3.2.2.21]
- 107808573: probable DNA-3-methyladenine glycosylase 2 [K01247; EC 3.2.2.21]
- 107775468: DNA polymerase epsilon catalytic subunit A-like [K02324; EC 2.7.7.7]
- 107791916: DNA polymerase epsilon catalytic subunit A [K02324; EC 2.7.7.7]
- 107771390: DNA polymerase epsilon subunit 2-like [K02325; EC 2.7.7.7]
- 107789473: DNA polymerase epsilon subunit 2-like [K02325; EC 2.7.7.7]
- 107808204: DNA polymerase epsilon subunit 3-like [K02326; EC 2.7.7.7]
- 107808429: DNA polymerase epsilon subunit 3-like [K02326; EC 2.7.7.7]
- 107781169: DNA polymerase delta catalytic subunit-like [K02327; EC 2.7.7.7]
- 107802355: DNA polymerase delta catalytic subunit-like [K02327; EC 2.7.7.7]
- 107812440: DNA polymerase delta catalytic subunit [K02327; EC 2.7.7.7]
- 107791893: DNA polymerase delta small subunit isoform X1 [K02328]
- 107799905: DNA polymerase delta small subunit isoform X1 [K02328]
- 107778178: DNA polymerase I B, chloroplastic/mitochondrial-like [K02335; EC 2.7.7.7]
- 107802958: DNA polymerase I A, chloroplastic/mitochondrial-like [K02335; EC 2.7.7.7]
- 107808080: DNA polymerase I B, chloroplastic/mitochondrial-like [K02335; EC 2.7.7.7]
- 107792496: uncharacterized protein LOC107792496 isoform X1 [K03504]
- 107828402: uncharacterized LOC107828402 [K03504]
- 107781395: uncharacterized protein LOC107781395 [K03505]
- 107782073: uncharacterized protein LOC107782073 [K03505]
- 107810329: uncharacterized protein LOC107810329 [K03505]
- 107811741: uncharacterized protein LOC107811741 [K03505]
- 107793193: DNA polymerase beta-like [K03512; EC 2.7.7.7, 4.2.99.-]
- 107817483: DNA polymerase beta-like [K03512; EC 2.7.7.7, 4.2.99.-]
- 107781660: adenine DNA glycosylase-like [K03575; EC 3.2.2.31]
- 107809776: adenine DNA glycosylase-like [K03575; EC 3.2.2.31]
- 107775877: uracil-DNA glycosylase, mitochondrial-like [K03648; EC 3.2.2.27]
- 107779662: uracil-DNA glycosylase, mitochondrial-like [K03648; EC 3.2.2.27]
- 107759159: DNA-3-methyladenine glycosylase [K03652; EC 3.2.2.21]
- 107764604: DNA-3-methyladenine glycosylase-like [K03652; EC 3.2.2.21]
- 107791102: DNA-3-methyladenine glycosylase [K03652; EC 3.2.2.21]
- 107760687: N-glycosylase/DNA lyase OGG1 [K03660; EC 3.2.2.-, 4.2.99.18]
- 107791227: flap endonuclease 1-like [K04799; EC 3.1.-.-]
- 107821943: flap endonuclease 1-like [K04799; EC 3.1.-.-]
- 107778290: proliferating cell nuclear antigen-like [K04802]
- 107779602: proliferating cell nuclear antigen [K04802]
- 107794220: poly(ADP-ribose) glycohydrolase 1-like [K07759; EC 3.2.1.143]
- 107794967: poly(ADP-ribose) glycohydrolase 1-like [K07759; EC 3.2.1.143]
- 107797164: poly(ADP-ribose) glycohydrolase 1-like [K07759; EC 3.2.1.143]
- 107786424: polynucleotide 3'-phosphatase ZDP-like [K08073; EC 3.1.3.32, 2.7.1.78]
- 107816055: polynucleotide 3'-phosphatase ZDP-like [K08073; EC 3.1.3.32, 2.7.1.78]
- 107790249: formamidopyrimidine-DNA glycosylase-like [K10563; EC 3.2.2.23, 4.2.99.18]
- 107824922: formamidopyrimidine-DNA glycosylase-like [K10563; EC 3.2.2.23, 4.2.99.18]
- 107775599: DNA ligase 1-like [K10747; EC 6.5.1.1, 6.5.1.6, 6.5.1.7]
- 107828011: DNA ligase 1-like [K10747; EC 6.5.1.1, 6.5.1.6, 6.5.1.7]
- 107761191: replication factor C subunit 1 isoform X1 [K10754]
- 107763539: replication factor C subunit 1 [K10754]
- 107760689: replication factor C subunit 2 [K10755]
- 107767254: replication factor C subunit 4-like [K10755]
- 107779141: replication factor C subunit 2-like [K10755]
- 107783617: replication factor C subunit 2-like [K10755]
- 107784098: replication factor C subunit 2 [K10755]
- 107789168: replication factor C subunit 3-like [K10756]
- 107796907: replication factor C subunit 3-like [K10756]
- 107797733: replication factor C subunit 3 [K10756]
- 107799881: uncharacterized LOC107799881 [K10756]
- 107802759: replication factor C subunit 3-like [K10756]
- 107809928: uncharacterized LOC107809928 [K10756]
- 107822500: replication factor C subunit 3-like [K10756]
- 107823738: uncharacterized LOC107823738 [K10756]
- 107830832: replication factor C subunit 3 [K10756]
- 107832126: uncharacterized LOC107832126 [K10756]
- 107760355: putative DNA glycosylase At3g47830 [K10773; EC 3.2.2.-, 4.2.99.18]
- 107762471: endonuclease III homolog 2, chloroplastic-like [K10773; EC 3.2.2.-, 4.2.99.18]
- 107783606: putative DNA glycosylase At3g47830 [K10773; EC 3.2.2.-, 4.2.99.18]
- 107798302: endonuclease III homolog 1, chloroplastic-like [K10773; EC 3.2.2.-, 4.2.99.18]
- 107811701: endonuclease III homolog 2, chloroplastic-like [K10773; EC 3.2.2.-, 4.2.99.18]
- 107814431: endonuclease III homolog 1, chloroplastic-like [K10773; EC 3.2.2.-, 4.2.99.18]
- 107764890: poly [ADP-ribose] polymerase 2-like [K10798, K28005; EC 2.4.2.-, 2.4.2.30]
- 107785035: poly [ADP-ribose] polymerase 3-like [K10798; EC 2.4.2.-]
- 107798183: poly [ADP-ribose] polymerase 3-like [K10798; EC 2.4.2.-]
- 107798740: poly [ADP-ribose] polymerase 3-like [K10798; EC 2.4.2.-]
- 107808865: poly [ADP-ribose] polymerase 3-like [K10798; EC 2.4.2.-]
- 107812334: poly [ADP-ribose] polymerase 2-like [K10798, K28005; EC 2.4.2.-, 2.4.2.30]
- 107761959: uncharacterized LOC107761959 [K10801; EC 3.2.2.-]
- 107795533: methyl-CpG-binding domain protein 4-like protein [K10801; EC 3.2.2.-]
- 142180380: uncharacterized protein LOC142180380 [K10801; EC 3.2.2.-]
- 107783037: DNA-repair protein XRCC1 [K10803]
- 107799418: DNA-repair protein XRCC1-like [K10803]
- 107791644: tyrosyl-DNA phosphodiesterase 1 isoform X1 [K10862; EC 3.1.4.-]
- 107813187: tyrosyl-DNA phosphodiesterase 1 isoform X1 [K10862; EC 3.1.4.-]
- 107789889: transcription factor bHLH140-like [K10863; EC 3.6.1.70, 3.6.1.71, 3.6.1.72]
- 107826076: transcription factor bHLH140-like [K10863; EC 3.6.1.70, 3.6.1.71, 3.6.1.72]
- 107765431: poly [ADP-ribose] polymerase 1-like [K24070; EC 2.4.2.30]
- 107799072: poly [ADP-ribose] polymerase 1-like [K24070; EC 2.4.2.30]
